AGORA2 Bacteroides uniformis ERR1022271: Plant polysaccharide degradation
Organism: Bacteroides uniformis ERR1022271
15 reactions and 5 genes.

reaction | equation | compartment | EC | gene rule | PMID
arabinotriose arabinosidase, periplasmatic | Arabinotriose + 2 H2O -> 3 L-arabinose | periplasm | - | - | -
Arabinogalactan degradation by beta-galactosidase, endo-arabinofuranosidase and beta-glucuronidase, extracellular/periplasmatic,... <Preview truncated at 128 characters> | Larch arabinogalactan + 659 H2O -> 92 L-arabinose + 552 D-Galactose + 15 D-glucuronate + 15 H+ | periplasm | - | - | -
alpha-dextrin endo-1,6-alpha-glucosidase/ pullulanase, periplasmatic | Dextran 40, 1,6-alpha-D-Glucan + 40 H2O -> 40 Maltose | periplasm | - | - | -
Galactomannan degradation, assumed extracellular, periplasmatic | Carob galactomannan + 999 H2O -> 220 D-Galactose + 780 D-Mannose | periplasm | - | - | -
a-galactosidase (melibiose) | H2O + Melibiose -> D-Galactose + D-glucose | cytosol | 3.2.1.22 | ERR1022271.contigs.RAST.CDS.2794 or ERR1022271.contigs.RAST.CDS.718 or ERR1022271.contigs.RAST.CDS.1791 or ERR1022271.contigs.RAST.CDS.1264 or ERR1022271.contigs.RAST.CDS.717 | -
a-galactosidase (stachyose) | H2O + Stachyose <-> D-Galactose + Raffinose | cytosol | 3.2.1.22 | ERR1022271.contigs.RAST.CDS.718 or ERR1022271.contigs.RAST.CDS.2794 or ERR1022271.contigs.RAST.CDS.717 or ERR1022271.contigs.RAST.CDS.1264 or ERR1022271.contigs.RAST.CDS.1791 | -
Raffinose galactohydrolase | H2O + Raffinose -> D-Galactose + Sucrose | cytosol | 3.2.1.22 | ERR1022271.contigs.RAST.CDS.718 or ERR1022271.contigs.RAST.CDS.2794 or ERR1022271.contigs.RAST.CDS.717 or ERR1022271.contigs.RAST.CDS.1264 or ERR1022271.contigs.RAST.CDS.1791 | -
sucrose hydrolyzing enzyme | H2O + Sucrose -> D-Fructose + D-glucose | cytosol | 3.2.1.26 | - | -
Glucomannan degradation, assumed extracellular, periplasmatic | Konjac glucomannan + 428 H2O -> 286 D-Galactose + 143 D-glucose | periplasm | - | - | -
Inulin degradation, extracellular, periplasmatic | 25 H2O + Chicory inulin -> 25 D-Fructose + Kestopentaose (4 fru, 1 glc inulin-type fructo-oligosaccharide) | periplasm | - | - | -
Lichenin degradation, assumed extracellular, periplasmatic | 169 H2O + Lichenin from Icelandic moss -> 170 D-glucose | periplasm | - | - | -
Laminarinase (extracellular), periplasmatic | 14 H2O + laminarin (n=30 repeat units, beta -1,3 glc) -> 15 Laminaribiose | periplasm | - | - | -
laminaribiase (extracellular), periplasmatic | H2O + Laminaribiose -> 2 D-glucose | periplasm | - | - | -
Pectic galactan (potato) diffusion periplasmatic | Pectic galactan (potato), gal: arab-L: rmn: galur = 78: 9: 4: 9 (www.megazyme.com). Assumed to consist of 100 sugars per macromo... <Preview truncated at 128 characters> [extracellular space] <-> Pectic galactan (potato), gal: arab-L: rmn: galur = 78: 9: 4: 9 (www.megazyme.com). Assumed to consist of 100 sugars per macromo... <Preview truncated at 128 characters> [periplasm] | several | - | - | -
Pectic galactan (potato) degradation, extracellular, periplasmatic | 99 H2O + Pectic galactan (potato), gal: arab-L: rmn: galur = 78: 9: 4: 9 (www.megazyme.com). Assumed to consist of 100 sugars per macromo... <Preview truncated at 128 characters> -> 2 Acetate + 9 L-arabinose + 78 D-Galactose + 9 D-Galacturonate + 2 methanol + 4 L-Rhamnose | periplasm | - | - | -